One subsystem of 8030 (GEMsforTrophicLevels), a genome-scale metabolic model of Salmo salar: 4 reactions and 2 genes.

1. Pantothenate Kinase, Mitochondrial, EC 2.7.1.33
   ATP + pantothenate → ADP + H+ + D-4-phosphopantothenate  (mitochondria)
   Genes: ENSSSAG00000063283
   Evidence: PMID 11479594, 11923312, 12554685

2. Pyrophasphatase (Dephospho Coenzyme A, Extracellular), EC 3.6.1.9
   H2O + dephospho-CoA → AMP + 2 H+ + phosphopantetheine  (extracellular)

3. Phosphatase, Extracellular, EC 3.1.3.-
   H2O + phosphopantetheine → Pi + pantetheine  (extracellular)

4. Phosphopantothenate-Cysteine Ligase, EC 3.1.3.4
   ATP + cysteine + D-4-phosphopantothenate → (R)-4-phosphopantothenoyl-cysteine + AMP + H+ + PPi  (cytosol)
   Genes: ppcs

Genes: ENSSSAG00000063283, ppcs

Subsystem: CoA synthesis